Lipoprotein biosynthesis (N-acyl transfer) in Streptomyces cupreus

Class: Protein modification. Proteins placed by automatic annotation (unreviewed entries).

Member: apolipoprotein N-acyltransferase (EC 2.3.1.269). Genes: lnt (H4N64_14155, A0A7X1J206), lnt (H4N64_01475, A0A7X1M6P0)
  N-terminal S-1,2-diacyl-sn-glyceryl-L-cysteinyl-[lipoprotein] + a glycerophospholipid = N-acyl-S-1,2-diacyl-sn-glyceryl-L-cysteinyl-[lipoprotein] + a 2-acyl-sn-glycero-3-phospholipid + H(+) [RHEA:48228]
